Protein export - Nitratidesulfovibrio liaohensis
KEGG pathway clih03060
Organism: Nitratidesulfovibrio liaohensis (Prokaryotes > Bacteria > Thermodesulfobacteriota > Nitratidesulfovibrio)
Derived from the reference map by orthology, which does not show that the pathway is active here.
Only part of this genome's gene assignments is listed here.
Class: Genetic Information Processing > Folding, sorting and degradation

Genes:
* secA (KPS_003318): preprotein translocase subunit SecA [K03070; EC 7.4.2.8]
* secD (KPS_000662): preprotein translocase subunit SecD [K03072]
* secE (KPS_001733): preprotein translocase subunit SecE [K03073]
* secF (KPS_000661): preprotein translocase subunit SecF [K03074]
* secG (KPS_000451): preprotein translocase subunit SecG [K03075]
* secY (KPS_000118): preprotein translocase subunit SecY [K03076]
* lepB (KPS_003156): signal peptidase I [K03100; EC 3.4.21.89]
* lspA (KPS_000364): signal peptidase II [K03101; EC 3.4.23.36]
* ffh (KPS_003333): signal recognition particle protein [K03106; EC 3.6.5.4]
* ftsY (KPS_002613): signal recognition particle-docking protein FtsY [K03110]
* tatB (KPS_003580): sec-independent protein translocase protein TatB [K03117]
* tatC (KPS_003579): sec-independent protein translocase protein TatC [K03118]
* yajC (KPS_000663): preprotein translocase subunit YajC [K03210]
* yidC (KPS_001081): membrane protein insertase YidC [K03217]
